Molybdopterin biosynthesis in Ignatzschineria rhizosphaerae HR5S32

Genome GCF_022655595.1 (Gammaproteobacteria); 11 of 12 orthologous groups present.

- ModA, ABC-type molybdate transport system, periplasmic component (COG0725): MMG00_RS07295 (WP_242146906.1, 257 aa)
- ModB, ABC-type molybdate transport system, permease component (COG4149): MMG00_RS07300 (WP_242146908.1, 230 aa)
- ModC, ABC-type molybdate transport system, ATPase component (COG4148): MMG00_RS07305 (WP_242146910.1, 215 aa)
- MoaA, GTP 3',8-cyclase MoaA (COG2896; EC 4.1.99.22): MMG00_RS10070 (WP_242147938.1, 324 aa)
- MoaC, Molybdenum cofactor biosynthesis enzyme MoaC (COG0315; EC 4.6.1.17): MMG00_RS13565 (WP_242149290.1, 159 aa)
- MoaE, Molybdopterin synthase catalytic subunit MoaE (COG0314; EC 2.8.1.12): MMG00_RS13030 (WP_242149045.1, 157 aa)
- MoaD, Molybdopterin synthase sulfur carrier subunit MoaD (COG1977; EC 2.8.1.12): MMG00_RS13025 (WP_242149043.1, 82 aa)
- MobA, Molybdopterin-guanine dinucleotide biosynthesis protein A (COG0746; EC 2.7.7.77): MMG00_RS13035 (WP_242149047.1, 196 aa)
- ThiF, Molybdopterin biosynthesis adenylyltransferase (COG0476; EC 2.7.7.80): MMG00_RS00690 (WP_242149987.1, 258 aa), MMG00_RS09070 (WP_242147568.1, 371 aa)
- MoeA, Molybdopterin Mo-transferase (COG0303; EC 2.10.1.1): MMG00_RS13040 (WP_242149049.1, 401 aa)
- MoaB, Molybdopterin adenylyltransferase MoaB/MogA (COG0521; EC 2.7.7.75): MMG00_RS13360 (WP_242149177.1, 193 aa)
Not found in this genome: MobB (COG1763)
